Organism: Hungatella hathewayi WAL-18680. Proteins placed by automatic annotation (unreviewed entries).

Sub-pathway: (S)-lactate from pyruvate
Step 1 of 1: L-lactate dehydrogenase (EC 1.1.1.27). Genes: ldh (HMPREF9473_01554, G5IDH7)
  (S)-lactate + NAD(+) = pyruvate + NADH + H(+) [RHEA:23444]

Pathway: pyruvate fermentation to lactate (fermentation) in Hungatella hathewayi WAL-18680.
